A KEGG organism pathway
Organism: Prescottella equi (Prokaryotes > Bacteria > Actinomycetota > Prescottella)
Genes are placed on KEGG's reference pathway by orthology. The organism may not use every step.

Reaction sequence 1:
(1) Phosphatidate => CDP-diacylglycerol. CTP + Phosphatidate <=> Diphosphate + CDP-diacylglycerol (R01799, EC 2.7.7.41). Catalysed by phosphatidate cytidylyltransferase: cdsA (REQ_18230).
(2) CDP-diacylglycerol => Phosphatidylserine. CDP-diacylglycerol + L-Serine <=> CMP + Phosphatidylserine (R01800, EC 2.7.8.8). Catalysed by CDP-diacylglycerol---serine O-phosphatidyltransferase: REQ_38670.
(3) Phosphatidylserine => Phosphatidylethanolamine. Phosphatidylserine <=> Phosphatidylethanolamine + CO2 (R02055, EC 4.1.1.65). Catalysed by phosphatidylserine decarboxylase: REQ_38660.

Further reactions:
1,2-Diacyl-sn-glycerol => Phosphatidate. ATP + 1,2-Diacyl-sn-glycerol <=> ADP + Phosphatidate (R02240, EC 2.7.1.107). Catalysed by diacylglycerol kinase (ATP): REQ_19630.
sn-Glycero-3-phosphocholine => sn-Glycerol 3-phosphate + Choline. sn-Glycero-3-phosphocholine + H2O <=> Choline + sn-Glycerol 3-phosphate (R01030, EC 3.1.4.46). Catalysed by glycerophosphoryl diester phosphodiesterase: REQ_01620, REQ_02840.
sn-Glycerol 3-phosphate <=> Glycerone phosphate. sn-Glycerol 3-phosphate + NAD+ <=> Glycerone phosphate + NADH + H+ (R00842, EC 1.1.1.94). Catalysed by glycerol-3-phosphate dehydrogenase (NAD(P)+): gpdA2 (REQ_31290), REQ_44820.
1-Acyl-sn-glycerol 3-phosphate => Phosphatidate. Phosphatidate + CoA <=> 1-Acyl-sn-glycerol 3-phosphate + Acyl-CoA (R02241, EC 2.3.1.51). Catalysed by 1-acyl-sn-glycerol-3-phosphate acyltransferase: REQ_28080.
sn-Glycerol 3-phosphate <=> Glycerone phosphate. sn-Glycerol 3-phosphate + NADP+ <=> Glycerone phosphate + NADPH + H+ (R00844, EC 1.1.1.94). Catalysed by glycerol-3-phosphate dehydrogenase (NAD(P)+): gpdA2, REQ_44820.
sn-Glycerol 3-phosphate <=> Glycerone phosphate. sn-Glycerol 3-phosphate + FAD <=> Glycerone phosphate + FADH2 (R00848, EC 1.1.5.3). Catalysed by glycerol-3-phosphate dehydrogenase: glpD (REQ_19660), REQ_34110.
sn-Glycerol 3-phosphate => 1-Acyl-sn-glycerol 3-phosphate. sn-Glycerol 3-phosphate + Acyl-CoA <=> 1-Acyl-sn-glycerol 3-phosphate + CoA (R00851, EC 2.3.1.15). Catalysed by glycerol-3-phosphate O-acyltransferase: REQ_16780.
Ethanolamine <=> Acetaldehyde. Ethanolamine <=> Acetaldehyde + Ammonia (R00749, EC 4.3.1.7). Catalysed by ethanolamine ammonia-lyase large subunit: eutB (REQ_45970); ethanolamine ammonia-lyase small subunit: eutC (REQ_45960).
sn-Glycero-3-phosphoethanolamine => Ethanolamine + sn-Glycerol 3-phosphate. sn-Glycero-3-phosphoethanolamine + H2O <=> Ethanolamine + sn-Glycerol 3-phosphate (R01470, EC 3.1.4.46). Catalysed by glycerophosphoryl diester phosphodiesterase: REQ_01620, REQ_02840.
CDP-diacylglycerol => Phosphatidylglycerophosphate. CDP-diacylglycerol + sn-Glycerol 3-phosphate <=> CMP + Phosphatidylglycerophosphate (R01801, EC 2.7.8.5). Catalysed by CDP-diacylglycerol---glycerol-3-phosphate 3-phosphatidyltransferase: REQ_19510.
CDP-diacylglycerol + Phosphatidylglycerol => Cardiolipin. Phosphatidylglycerol + CDP-diacylglycerol <=> Cardiolipin + CMP (R02030, EC 2.7.8.41). Catalysed by cardiolipin synthase (CMP-forming): REQ_24530.

Compounds on the reference map, across all species:
Acyl-CoA; L-Serine; Acetaldehyde; sn-Glycerol 3-phosphate; Glycerone phosphate; Choline; Phosphatidylcholine; Ethanolamine; CDP-diacylglycerol; CDP-choline; Phosphatidylglycerol; Ethanolamine phosphate; Phosphatidylethanolamine; Phosphatidate; CDP-glycerol; CDP-ethanolamine; Choline phosphate; sn-Glycerol 1-phosphate; 1,2-Diacyl-sn-glycerol; sn-Glycero-3-phosphocholine; 1-Acyl-sn-glycerol 3-phosphate; 1-Phosphatidyl-D-myo-inositol; N-Methylethanolamine phosphate; sn-Glycero-3-phosphoethanolamine; Phosphatidyl-N-methylethanolamine; Acetylcholine; Phosphatidylserine; Acylglycerone phosphate; 1-Acylglycerophosphoinositol; L-Serine-phosphoethanolamine; Phosphatidylglycerophosphate; 2-Acyl-sn-glycerol 3-phosphate; 1-Acyl-sn-glycero-3-phosphocholine; 2-Acyl-sn-glycero-3-phosphocholine; Phosphatidyl-N-dimethylethanolamine; 1-Acyl-sn-glycero-3-phosphoethanolamine; 3-(O-Geranylgeranyl)-sn-glycerol 1-phosphate; 2,3-Bis-(O-geranylgeranyl)-sn-glycerol 1-phosphate; 2-Acyl-sn-glycero-3-phosphoethanolamine; 2-Acyl-sn-glycero-3-phosphoserine; Aminoacyl-phosphatidylglycerol; Cardiolipin; Triethanolamine; Diethanolamine; Phosphodimethylethanolamine; CDP-2,3-bis-(O-geranylgeranyl)-sn-glycerol; 1-Acyl-sn-glycero-3-phosphoserine; 1-Acyl-sn-glycero-3-phosphoglycerol; Monolysocardiolipin; Diacylglycerylhomoserine; Diacylglyceryl-N,N,N-trimethylhomoserine; 2,3-Bis-(O-geranylgeranyl)-sn-glycero-1-phospho-L-serine; 2,3-Bis-(O-phytanyl)-sn-glycerol 1-phosphate; Heptaprenylglyceryl phosphate; Heptaprenylglycerol; Diacetylheptaprenylglycerol

This pathway is Glycerophospholipid metabolism - Prescottella equi.
KEGG pathway req00564
Class: Metabolism > Lipid metabolism

Modules complete in this genome:
Phosphatidylethanolamine (PE) biosynthesis, PA => PS => PE (M00093)

Related pathways:
Glycolysis / Gluconeogenesis; Glycine, serine and threonine metabolism; Glycerolipid metabolism; Inositol phosphate metabolism; Pyruvate metabolism
